# Lipid metabolism > sphingolipid biosynthesis > serine C-palmitoyltransferase complex

Organism: Lactuca sativa
Source: MapMan bin assignment (PLAZA 5.0)

Lipid metabolism > sphingolipid biosynthesis > serine C-palmitoyltransferase complex > catalytic subunit LCB1 (2):
Lsat_1_v5_gn_5_96860, Lsat_1_v5_gn_8_62240

Lipid metabolism > sphingolipid biosynthesis > serine C-palmitoyltransferase complex > catalytic subunit LCB2 (1):
Lsat_1_v5_gn_5_10500

Lipid metabolism > sphingolipid biosynthesis > serine C-palmitoyltransferase complex > small regulatory subunit ssSPT (1):
Lsat_1_v5_gn_1_26540

Identifier: 5.4.1
Parent bin: Lipid metabolism > sphingolipid biosynthesis
Child terms with annotated genes: Lipid metabolism > sphingolipid biosynthesis > serine C-palmitoyltransferase complex > catalytic subunit LCB1 (2); Lipid metabolism > sphingolipid biosynthesis > serine C-palmitoyltransferase complex > catalytic subunit LCB2 (1); Lipid metabolism > sphingolipid biosynthesis > serine C-palmitoyltransferase complex > small regulatory subunit ssSPT (1)
